5-phospho-alpha-D-ribose 1-diphosphate biosynthesis in Corynebacterium kalinowskii

Class: Metabolic intermediate biosynthesis. Proteins placed by automatic annotation (unreviewed entries).

Sub-pathway: 5-phospho-alpha-D-ribose 1-diphosphate from D-ribose 5-phosphate (route I)
Step 1 of 1: ribose-phosphate diphosphokinase (EC 2.7.6.1). Genes: prs (CKALI_08120, A0A6B8VM13)
  D-ribose 5-phosphate + ATP = 5-phospho-alpha-D-ribose 1-diphosphate + AMP + H(+) [RHEA:15609]
